Organism: Actinoplanes philippinensis. Proteins placed by automatic annotation (unreviewed entries).

Sub-pathway: (S)-tetrahydrodipicolinate from L-aspartate
Step 1 of 4: aspartate kinase (EC 2.7.2.4). Genes: SAMN05421541_11219 (A0A1I2JB68)
  L-aspartate + ATP = 4-phospho-L-aspartate + ADP [RHEA:23776]
Step 2 of 4: aspartate-semialdehyde dehydrogenase (EC 1.2.1.11). Genes: asd (SAMN05421541_102585, A0A1I2BXV4), asd (SAMN05421541_11220, A0A1I2JAB4)
  L-aspartate 4-semialdehyde + phosphate + NADP(+) = 4-phospho-L-aspartate + NADPH + H(+) [RHEA:24284]
Step 3 of 4: 4-hydroxy-tetrahydrodipicolinate synthase (EC 4.3.3.7). Genes: dapA (SAMN05421541_106469, A0A1I2GF83), dapA (SAMN05421541_113207, A0A1I2JPK1)
  L-aspartate 4-semialdehyde + pyruvate = (2S,4S)-4-hydroxy-2,3,4,5-tetrahydrodipicolinate + H2O + H(+) [RHEA:34171]
Step 4 of 4: 4-hydroxy-tetrahydrodipicolinate reductase (EC 1.17.1.8). Genes: dapB (SAMN05421541_113211, A0A1I2JUF7)
  (S)-2,3,4,5-tetrahydrodipicolinate + NAD(+) + H2O = (2S,4S)-4-hydroxy-2,3,4,5-tetrahydrodipicolinate + NADH + H(+) [RHEA:35323]
  (S)-2,3,4,5-tetrahydrodipicolinate + NADP(+) + H2O = (2S,4S)-4-hydroxy-2,3,4,5-tetrahydrodipicolinate + NADPH + H(+) [RHEA:35331]

Sub-pathway: LL-2,6-diaminopimelate from (S)-tetrahydrodipicolinate (succinylase route)
Step 1 of 3: 2,3,4,5-tetrahydropyridine-2,6-dicarboxylate N-succinyltransferase (EC 2.3.1.117). Genes: dapD (SAMN05421541_111275, A0A1I2J457)
  (S)-2,3,4,5-tetrahydrodipicolinate + succinyl-CoA + H2O = (S)-2-succinylamino-6-oxoheptanedioate + CoA [RHEA:17325]

Sub-pathway: DL-2,6-diaminopimelate from LL-2,6-diaminopimelate
Step 1 of 1: diaminopimelate epimerase (EC 5.1.1.7). Genes: dapF (SAMN05421541_113169, A0A1I2JUI8)
  (2S,6S)-2,6-diaminopimelate = meso-2,6-diaminopimelate [RHEA:15393]

Sub-pathway: L-lysine from DL-2,6-diaminopimelate
Step 1 of 1: diaminopimelate decarboxylase (EC 4.1.1.20). Genes: lysA (SAMN05421541_111141, A0A1I2J4H2)
  meso-2,6-diaminopimelate + H(+) = L-lysine + CO2 [RHEA:15101]

Pathway: L-lysine biosynthesis via DAP pathway (amino-acid biosynthesis) in Actinoplanes philippinensis.
